Organism: Salvia bowleyana
Source: MapMan bin assignment (PLAZA 5.0)

Genes assigned to this bin (1):
- SalBow6G1328

MapMan bin: Protein biosynthesis > ribosome biogenesis > rRNA biosynthesis > ITS1 rRNA removal > pre-rRNA processing endonuclease (NOB1)
Identifier: 17.1.1.8.3
Parent bin: Protein biosynthesis > ribosome biogenesis > rRNA biosynthesis > ITS1 rRNA removal
